Ascorbate and aldarate metabolism in Variovorax paradoxus 110B
Subsystem of AGORA2 Variovorax paradoxus 110B, a genome-scale metabolic model of Variovorax paradoxus 110B, version 2.01. It holds 7 reactions and 8 genes.

1. L-Arabinono-1,4-lactone lactonohydrolase, EC 3.1.1.15
   L-Arabinono-1,4-lactone + H2O <=> L-Arabinonate + H+  (cytosol)
   Genes: G369_RS0113555

2. L-Arabinonate hydro-lyase, EC 4.2.1.25
   L-Arabinonate <=> 2-Dehydro-3-deoxy-L-pentonate + H2O  (cytosol)
   Genes: G369_RS0113500 or G369_RS0128545 or G369_RS0115320

3. 2-Dehydro-3-deoxy-L-arabinonate hydro-lyase, EC 4.2.1.43
   2-Dehydro-3-deoxy-L-pentonate => 2,5-Dioxopentanoate + H2O  (cytosol)
   Genes: G369_RS0113495

4. galactarate dehydratase, EC 4.2.1.42
   D-Galactarate => 5-Dehydro-4-deoxy-D-glucarate + H2O  (cytosol)
   Genes: G369_RS0120080

5. 5-Dehydro-4-deoxy-D-glucarate hydro-lyase (decarboxylating), irreversible
   5-Dehydro-4-deoxy-D-glucarate + H+ => 2,5-Dioxopentanoate + CO2 + H2O  (cytosol)
   Genes: G369_RS0120120

6. glucarate dehydratase, EC 4.2.1.40
   D-glucarate(2-) => 5-Dehydro-4-deoxy-D-glucarate + H2O  (cytosol)
   Genes: G369_RS0120135

7. D-glucarate hydro-lyase, EC 4.2.1.40
   D-glucarate(2-) => 2-Dehydro-3-deoxy-D-glucarate + H2O  (cytosol)
   Genes: G369_RS0120135

Genes: G369_RS0113495, G369_RS0113555, G369_RS0113500, G369_RS0128545, G369_RS0115320, G369_RS0120120, G369_RS0120080, G369_RS0120135